Metabolism and regulation

Organism: Phaseolus vulgaris
Source: Plant Reactome R-PVU-2744345; GO: metabolic process (GO:0008152)

Inferred computationally, by protein orthology, from the curated rice pathway; names of forms and residue numbers follow that pathway's proteins.

Contains the pathways:
- Generation of precursor metabolites and energy
- Amino acid metabolism
- Amine and polyamine biosynthesis
- Carbohydrate metabolism
- Cofactor biosyntheses
- Detoxification
- Hormone signaling, transport, and metabolism
- Secondary metabolism
- Fatty acid and lipid metabolism
- Inorganic nutrients metabolism
- Nucleotide metabolism
- Photorespiration

Participating genes (sub-pathways included) (1040): AAH, AAS, ACAT2, ACD5, ACS7, ADC2, ADG1, ADT1, AFP1, AFP3, AGD2, AGT, AIM1, ALDH12A1, ALDH3F1, ALDH6B2, AMI1, AO, AOAT2, APG1, APL1, APL4, APS1, APS2, APX1, ARF1, ARF17, ARF2, ARGAH1, ASN3, ASP1, ASPGA1, AT-IE, ATBCAT-5, ATCS, ATS1, ATTPS6, BEH4, BETA-UP, BIM1, BIO1, BIO2, BSK1, BSK2, BSL1, BZR1, C4H, CARA, CBL, CBSX3, CCD1, CCD8, CDPMEK, CER10, CESA1, CESA4, CK1, CKS, CM1, CM2, COS1, CPT1, CRR1, CSD1, CSD2, CSLD1, CSLD4, CSLD5, CYN, CYP735A2, CYP98A3, D27, DBE1, DELTA-OAT, DES-1-LIKE, DET2, DFB, DHDPS2, DPL1, DRT101, DWF5, DXPS3, DXR, ECHID, EFE, EIR1, EMB1075, EMB1144, EMB1187, EMB1873, EMB2729, EMB3119, ERA1, F3H, FAD2, FAD6, FAH1, FK, FLDH, FMN/FHY, FSD2, FSD3, FTA, G4, GA2, GA3, GAE1, GAE4, GAE6, GALK, GAPB, GID1C, GLDH, GLT1, GLY3, GME, GNA1, GPT, GPT2, GPX8, GR, GS2, HCEF1, HCF244, HDR, HDS, HEMD, HGO, HMG1, HMT-1, HMT2, HPR, HXK3, HYD1, IAA11, IAA16, IAA31, IDD5, IIL1, ILL3, IMPL2, IRX9, IRX9-L, ISA3, ISPF, ITPK4, IVD, LACS9, LAP3, LCB1, LCD, LDOX, LOC137805494, LOC137805706, LOC137805936, LOC137805938, LOC137805978, LOC137805988, LOC137806061, LOC137806078, LOC137806112, LOC137806131, LOC137806202, LOC137806264, LOC137806291, LOC137806330, LOC137806391, LOC137806461, LOC137806464, LOC137806478, LOC137806543, LOC137806618, LOC137806643, LOC137806654, LOC137806672, LOC137806716, LOC137806739, LOC137806827, LOC137806835, LOC137806871, LOC137806938, LOC137806951, LOC137807054, LOC137807081, LOC137807124, LOC137807138, LOC137807150, LOC137807176, LOC137807177, LOC137807197, LOC137807202, LOC137807231, LOC137807302, LOC137807343, LOC137807344, LOC137807352, LOC137807366, LOC137807380, LOC137807387, LOC137807424, LOC137807525, LOC137807749, LOC137807767, LOC137807792, LOC137807841, LOC137807854, LOC137807871, LOC137807873, LOC137807902, LOC137807909, LOC137807957, LOC137807961, LOC137807979, LOC137807989, LOC137808044, LOC137808091, LOC137808112, LOC137808147, LOC137808198, LOC137808214, LOC137808252, LOC137808300, LOC137808384, LOC137808393, LOC137808437, LOC137808523, LOC137808526, LOC137808545, LOC137808549, LOC137808607, LOC137808635, LOC137808669, LOC137808686, LOC137808726, LOC137808738, LOC137808759, LOC137809458, LOC137809649, LOC137809752, LOC137809793, LOC137809819, LOC137809823, LOC137809957, LOC137809987, LOC137810000, LOC137810015, LOC137810019, LOC137810027, LOC137810069, LOC137810121, LOC137810141, LOC137810218, LOC137810253, LOC137810255, LOC137810259, LOC137810266, LOC137810378, LOC137810388, LOC137810413, LOC137810465, LOC137810474, LOC137810515, LOC137810527, LOC137810556, LOC137810612, LOC137810636, LOC137810658, LOC137810662, LOC137810698, LOC137810822, LOC137810839, LOC137810879, LOC137810928, LOC137810945, LOC137810975, LOC137811016, LOC137811017, LOC137811044, LOC137811056, LOC137811062, LOC137811095, LOC137811141, LOC137811170, LOC137811266, LOC137811377, LOC137811381, LOC137811386, LOC137811444, LOC137811451, LOC137811482, LOC137811589, LOC137811590, LOC137811646, LOC137811715, LOC137811754, LOC137811759, LOC137811809, LOC137811873, LOC137811892, LOC137811924, LOC137811933, LOC137811977, LOC137811978, LOC137812044, LOC137812069, LOC137812092, LOC137812103, LOC137812149, LOC137812183, LOC137812189, LOC137812235, LOC137812267, LOC137812304, LOC137812382, LOC137812385, LOC137812426, LOC137812501, LOC137812514, LOC137812576, LOC137812596, LOC137812609, LOC137812625, LOC137812626, LOC137812671, LOC137812682, LOC137812730, LOC137812753, LOC137812809, LOC137812859, LOC137812924, LOC137812928, LOC137812968, LOC137812977, LOC137813006, LOC137813046, LOC137813069, LOC137813308, LOC137813450, LOC137813475, LOC137813573, LOC137813585, LOC137813593, LOC137813630, LOC137813708, LOC137813737, LOC137813867, LOC137813921, LOC137813954, LOC137813967, LOC137813970, LOC137814069, LOC137814080, LOC137814172, LOC137814180, LOC137814221, LOC137814256, LOC137814261, LOC137814325, LOC137814453, LOC137814459, LOC137814518, LOC137814547, LOC137814647, LOC137814698, LOC137814718, LOC137814771, LOC137814824, LOC137814857, LOC137814880, LOC137814924, LOC137814954, LOC137815010, LOC137815034, LOC137815046, LOC137815051, LOC137815057, LOC137815062, LOC137815082, LOC137815147, LOC137815148, LOC137815151, LOC137815217, LOC137815224, LOC137815289, LOC137815391, LOC137815419, LOC137815427, LOC137816035, LOC137816208, LOC137816246, LOC137816302, LOC137816362, LOC137816433, LOC137816492, LOC137816529, LOC137816552, LOC137816631, LOC137816648, LOC137816664, LOC137816695, LOC137816696, LOC137816702, LOC137816710, LOC137816906, LOC137816910, LOC137816971, LOC137817018, LOC137817061, LOC137817070, LOC137817073, LOC137817301, LOC137817504, LOC137817856, LOC137818029, LOC137818077, LOC137818115, LOC137818118, LOC137818122, LOC137818140, LOC137818162, LOC137818193, LOC137818289, LOC137818333, LOC137818345, LOC137818381, LOC137818384, LOC137818515, LOC137818558, LOC137818588, LOC137818668, LOC137818855, LOC137818871, LOC137818896, LOC137818948, LOC137819021, LOC137819062, LOC137819066, LOC137819070, LOC137819109, LOC137819152, LOC137819177, LOC137819287, LOC137819292, LOC137819351, LOC137819432, LOC137819433, LOC137819453, LOC137819546, LOC137819577, LOC137819626, LOC137819639, LOC137819658, LOC137819666, LOC137819701, LOC137820015, LOC137820038, LOC137820046, LOC137820114, LOC137820186, LOC137820226, LOC137820244, LOC137820258, LOC137820312, LOC137820320, LOC137820334, LOC137820393, LOC137820422, LOC137820488, LOC137820566, LOC137820567, LOC137820599, LOC137820666, LOC137820685, LOC137820716, LOC137820819, LOC137820954, LOC137820989, LOC137821031, LOC137821041, LOC137821053, LOC137821062, LOC137821093, LOC137821123, LOC137821163, LOC137821190, LOC137821300, LOC137821326, LOC137821333, LOC137821349, LOC137821378, LOC137821426, LOC137821542, LOC137821600, LOC137821680, LOC137821701, LOC137821756, LOC137821767, LOC137821890, LOC137821905, LOC137821907, LOC137821948, LOC137821991, LOC137821997, LOC137822059, LOC137822461, LOC137822543, LOC137822586, LOC137822622, LOC137822634, LOC137822643, LOC137822714, LOC137822827, LOC137822829, LOC137822875, LOC137822918, LOC137822954, LOC137823000, LOC137823102, LOC137823322, LOC137823350, LOC137823357, LOC137823373, LOC137823409, LOC137823412, LOC137823413, LOC137823426, LOC137823445, LOC137823464, LOC137823485, LOC137823582, LOC137823583, LOC137823720, LOC137823724, LOC137823788, LOC137823863, LOC137823873, LOC137823912, LOC137823916, LOC137823927, LOC137824029, LOC137824082, LOC137824084, LOC137824097, LOC137824110, LOC137824188, LOC137824192, LOC137824209, LOC137824270, LOC137824381, LOC137824412, LOC137824450, LOC137825085, LOC137825192, LOC137825464, LOC137825505, LOC137825507, LOC137825663, LOC137825668, LOC137825762, LOC137825879, LOC137825890, LOC137825898, LOC137826007, LOC137826058, LOC137826067, LOC137826196, LOC137826333, LOC137826377, LOC137826385, LOC137826457, LOC137826557, LOC137826581, LOC137826583, LOC137826625, LOC137826654, LOC137826719, LOC137826723, LOC137826806, LOC137826864, LOC137827126, LOC137827240, LOC137827262, LOC137827291, LOC137827294, LOC137827304, LOC137827479, LOC137827517, LOC137827583, LOC137827635, LOC137827686, LOC137827691, LOC137827701, LOC137827713, LOC137827728, LOC137827959, LOC137828047, LOC137828057, LOC137828094, LOC137828103, LOC137828108, LOC137828125, LOC137828136, LOC137828160, LOC137828181, LOC137828312, LOC137828338, LOC137828348, LOC137828351, LOC137828361, LOC137828424, LOC137828438, LOC137828483, LOC137828556, LOC137828804, LOC137828844, LOC137828852, LOC137828859, LOC137828884, LOC137828914, LOC137828915, LOC137828931, LOC137828945, LOC137828995, LOC137829283, LOC137829381, LOC137829497, LOC137829599, LOC137829644, LOC137829669, LOC137829778, LOC137829816, LOC137829914, LOC137829918, LOC137829932, LOC137829940, LOC137829956, LOC137829975, LOC137829978, LOC137829995, LOC137829996, LOC137829997, LOC137830007, LOC137830030, LOC137830057, LOC137830114, LOC137830152, LOC137830172, LOC137830174, LOC137830236, LOC137830237, LOC137830285, LOC137830308, LOC137830384, LOC137830386, LOC137830389, LOC137830401, LOC137830492, LOC137830571, LOC137830634, LOC137830670, LOC137830671, LOC137830678, LOC137830702, LOC137830705, LOC137830719, LOC137830730, LOC137830739, LOC137830934, LOC137830953, LOC137831086, LOC137831134, LOC137831139, LOC137831192, LOC137831195, LOC137831197, LOC137831338, LOC137831427, LOC137831476, LOC137831477, LOC137831549, LOC137831615, LOC137831675, LOC137831720, LOC137831721, LOC137831764, LOC137831826, LOC137831831, LOC137831835, LOC137831836, LOC137831884, LOC137831910, LOC137831934, LOC137831977, LOC137831979, LOC137831988, LOC137831989, LOC137832009, LOC137832013, LOC137832035, LOC137832051, LOC137832113, LOC137832171, LOC137832185, LOC137832219, LOC137832228, LOC137832249, LOC137832259, LOC137832332, LOC137832373, LOC137832407, LOC137832408, LOC137832547, LOC137832581, LOC137832598, LOC137832600, LOC137832650, LOC137832651, LOC137832756, LOC137832768, LOC137832769, LOC137832778, LOC137832818, LOC137832886, LOC137832896, LOC137833002, LOC137833006, LOC137833099, LOC137833277, LOC137833497, LOC137834322, LOC137834458, LOC137834459, LOC137834584, LOC137834638, LOC137834639, LOC137834650, LOC137834674, LOC137834752, LOC137834763, LOC137834822, LOC137834906, LOC137834976, LOC137834990, LOC137834993, LOC137834994, LOC137835001, LOC137835006, LOC137835074, LOC137835117, LOC137835177, LOC137835267, LOC137835268, LOC137835379, LOC137835384, LOC137835400, LOC137835590, LOC137835672, LOC137835723, LOC137835825, LOC137835846, LOC137835868, LOC137835912, LOC137835947, LOC137835985, LOC137836033, LOC137836034, LOC137836059, LOC137836074, LOC137836078, LOC137836082, LOC137836109, LOC137836171, LOC137836180, LOC137836414, LOC137836415, LOC137836525, LOC137836651, LOC137836671, LOC137836742, LOC137836848, LOC137836875, LOC137836907, LOC137836953, LOC137837021, LOC137837073, LOC137837101, LOC137837145, LOC137837165, LOC137837254, LOC137837267, LOC137837277, LOC137837423, LOC137837474, LOC137837494, LOC137837495, LOC137837695, LOC137837737, LOC137837799, LOC137837842, LOC137837881, LOC137837884, LOC137837895, LOC137837936, LOC137837943, LOC137837955, LOC137837999, LOC137838074, LOC137838138, LOC137838146, LOC137839129, LOH2, LOX3, LPAT2, LPAT4, LPAT5, LPXB, LYC, MAX2, MK, MMDH1, MMT, MP, MURE, NAD-ME1, NAS4, NCED3, NFS1, NHO1, NINJA, NLP1, NOA1, NPR3, OMR1, OST1, OXP1, P5CR, PAI2, PANC, PAO1, PAP2, PDE345, PGLP2, PGM, PGSIP3, PHAVU_001G012500g, PHAVU_001G0470000g, PHAVU_001G076400g, PHAVU_001G0825000g, PHAVU_001G091600g, PHAVU_001G103500g, PHAVU_001G103800g, PHAVU_001G149000g, PHAVU_001G160300g, PHAVU_001G170600g, PHAVU_001G1777001g, PHAVU_001G200100g, PHAVU_001G2166000g, PHAVU_001G2166001g, PHAVU_001G236800g, PHAVU_001G241600g, PHAVU_002G030900g, PHAVU_002G032900g, PHAVU_002G033000g, PHAVU_002G0572001g, PHAVU_002G090000g, PHAVU_002G102300g, PHAVU_002G139700g, PHAVU_002G141500g, PHAVU_002G178900g, PHAVU_002G1889000g, PHAVU_002G189000g, PHAVU_002G189100g, PHAVU_002G192000g, PHAVU_002G192600g, PHAVU_002G192800g, PHAVU_002G227400g, PHAVU_002G240200g, PHAVU_002G2487000g, PHAVU_002G254300g, PHAVU_002G306300g, PHAVU_002G306500g, PHAVU_002G313200g, PHAVU_003G0350001g, PHAVU_003G040500g, PHAVU_003G0518001g, PHAVU_003G060200g, PHAVU_003G064000g, PHAVU_003G077300g, PHAVU_003G0909001g, PHAVU_003G106200g, PHAVU_003G1480000g, PHAVU_003G1855001g, PHAVU_003G186000g, PHAVU_003G1967000g, PHAVU_003G259100g, PHAVU_003G262500g, PHAVU_003G281100g, PHAVU_004G0542000g, PHAVU_004G073400g, PHAVU_004G083600g, PHAVU_004G148300g, PHAVU_005G017000g, PHAVU_005G031600g, PHAVU_005G043300g, PHAVU_005G048000g, PHAVU_005G048200g, PHAVU_005G048300g, PHAVU_005G1617000g, PHAVU_005G1617001g, PHAVU_006G005400g, PHAVU_006G007600g, PHAVU_006G0788000g, PHAVU_006G094700g, PHAVU_006G1424001g, PHAVU_006G1495001g, PHAVU_006G149600g, PHAVU_006G1566001g, PHAVU_006G1745000g, PHAVU_006G1942001g, PHAVU_007G004600g, PHAVU_007G0234001g, PHAVU_007G0603001g, PHAVU_007G0990000g, PHAVU_007G0990001g, PHAVU_007G123000g, PHAVU_007G1354001g, PHAVU_007G1394000g, PHAVU_007G169600g, PHAVU_007G175900g, PHAVU_007G198800g, PHAVU_007G2265001g, PHAVU_008G036600g, PHAVU_008G078600g, PHAVU_008G0876000g, PHAVU_008G140900g, PHAVU_008G141600g, PHAVU_008G194300g, PHAVU_008G289500g, PHAVU_009G0007001g, PHAVU_009G011000g, PHAVU_009G0264000g, PHAVU_009G056800g, PHAVU_009G099600g, PHAVU_009G106800g, PHAVU_009G1271000g, PHAVU_009G1271001g, PHAVU_009G1272001g, PHAVU_009G154000g, PHAVU_009G156400g, PHAVU_009G1684000g, PHAVU_009G1684001g, PHAVU_009G1685000g, PHAVU_009G1685001g, PHAVU_009G172000g, PHAVU_009G1857000g, PHAVU_009G192400g, PHAVU_009G192700g, PHAVU_009G210900g, PHAVU_009G226700g, PHAVU_009G234000g, PHAVU_010G0177000g, PHAVU_010G051200g, PHAVU_010G076000g, PHAVU_010G078600g, PHAVU_010G104600g, PHAVU_010G142700g, PHAVU_010G161900g, PHAVU_010G162000g, PHAVU_011G011900g, PHAVU_011G044600g, PHAVU_011G0937001g, PHAVU_011G164500g, PHAVU_011G173300g, PHAVU_011G1771000g, PHAVU_011G1776000g, PHAVU_011G1818001g, PHAVU_011G197100g, PHAVU_L010600g, PIN5, PLA2-ALPHA, PLDDELTA, PMM, POP2, PP2A-4, PPT1, PRK, PRS3, PSS1, PSY, PYD1, PYRB, QPT, QS, RAD51, RBCS, RBOHB, RGP5, RIBA3, RPE, SBH1, SBPASE, SK1, SKL1, SKL2, SMT1, SNRK2.3, SOS4, SPDS3, SPL9, SPS1, SPS1F, SPS3F, SS1, SS4, SSL2, SSN2, SUS3, TAT7, TGA9, TH1, THFS, TIM, TPI, TPS1, TRE1, TRP1, TSB2, TSBTYPE2, TSC10A, UAH, UGD1, UGLYAH, USP, VTC4, WIN1, WRKY11, XK-2, XPL1, YSL3, ZDS
Oryza sativa Japonica Group genes: CPK13, CPK5, RBOHE, RBOHF